Heme biosynthesis in Thermanaerovibrio acidaminovorans DSM 6589

Genome GCF_000024905.1 (Synergistota); 8 of 14 orthologous groups present.

- GlnS, Glutamyl-tRNA synthetase (COG0008; EC 6.1.1.17): TACI_RS05585 (WP_012869827.1, 445 aa), TACI_RS08270 (WP_012870326.1, 557 aa)
  tRNA(Glu) + L-glutamate + ATP = L-glutamyl-tRNA(Glu) + AMP + diphosphate
- HemA, Glutamyl-tRNA reductase (COG0373; EC 1.2.1.70): TACI_RS00230 (WP_012868802.1, 287 aa)
  (S)-4-amino-5-oxopentanoate + tRNA(Glu) + NADP(+) = L-glutamyl-tRNA(Glu) + NADPH + H(+)
- HemL, Glutamate-1-semialdehyde aminotransferase (COG0001; EC 5.4.3.8): TACI_RS00210 (WP_242601160.1, 431 aa), TACI_RS03405 (WP_242601149.1, 419 aa)
  (S)-4-amino-5-oxopentanoate = 5-aminolevulinate
- HemB, Delta-aminolevulinic acid dehydratase (porphobilinogen synthase) (COG0113; EC 4.2.1.24): TACI_RS00205 (WP_012868797.1, 329 aa)
  2 5-aminolevulinate = porphobilinogen + 2 H2O + H(+)
- HemC, Porphobilinogen deaminase (COG0181; EC 2.5.1.61): TACI_RS00220 (WP_012868800.1, 307 aa)
  4 porphobilinogen + H2O = hydroxymethylbilane + 4 NH4(+)
- HemD, Uroporphyrinogen-III synthase (COG1587; EC 4.2.1.75): TACI_RS00215 (WP_012868799.1, 494 aa)
  hydroxymethylbilane = uroporphyrinogen III + H2O
- HemN, Coproporphyrinogen III oxidase, SAM-dependent (COG0635; EC 1.3.98.3): TACI_RS03855 (WP_012869514.1, 366 aa)
  coproporphyrinogen III + 2 S-adenosyl-L-methionine = protoporphyrinogen IX + 2 5'-deoxyadenosine + 2 L-methionine + 2 CO2
- CysG2, Siroheme synthase (precorrin-2 oxidase/ferrochelatase domain) (COG1648; EC 1.3.1.76): TACI_RS00225 (WP_012868801.1, 153 aa)
  precorrin-2 + NAD(+) = sirohydrochlorin + NADH + 2 H(+)
Not found in this genome: HemE (COG0407), HemF (COG0408), FldA (COG0716), HemY (COG1232), HemJ (COG1981), HemH (COG0276)
